# RNA biosynthesis > DNA-binding transcriptional regulation > helix-turn-helix DNA-binding domain > MYB  transcription factor family > R2R3-MYB transcription factor family

Organism: Solanum tuberosum
Source: MapMan bin assignment (Mercator4 v7, UniTato)

RNA biosynthesis > DNA-binding transcriptional regulation > helix-turn-helix DNA-binding domain > MYB  transcription factor family > R2R3-MYB transcription factor family > subgroup-18 transcription factor (5):
- Soltu.DM.07G017700
- Soltu.DM.12G023290
- Soltu.DM.01G005960
- Soltu.DM.11G025050
- Soltu.DM.06G029020

RNA biosynthesis > DNA-binding transcriptional regulation > helix-turn-helix DNA-binding domain > MYB  transcription factor family > R2R3-MYB transcription factor family > subgroup-1 transcription factor (5):
Soltu.DM.02G009840, Soltu.DM.02G031730, Soltu.DM.03G030200, Soltu.DM.06G025970, Soltu.DM.10G025860

RNA biosynthesis > DNA-binding transcriptional regulation > helix-turn-helix DNA-binding domain > MYB  transcription factor family > R2R3-MYB transcription factor family > subgroup-2 transcription factor (5):
Soltu.DM.03G000640, Soltu.DM.05G025580, Soltu.DM.06G014570, Soltu.DM.06G034280, Soltu.DM.09G026730

RNA biosynthesis > DNA-binding transcriptional regulation > helix-turn-helix DNA-binding domain > MYB  transcription factor family > R2R3-MYB transcription factor family > subgroup-3 transcription factor (2):
- Soltu.DM.07G028550
- Soltu.DM.10G000640

RNA biosynthesis > DNA-binding transcriptional regulation > helix-turn-helix DNA-binding domain > MYB  transcription factor family > R2R3-MYB transcription factor family > subgroup-4 transcription factor (3):
- Soltu.DM.01G051040
- Soltu.DM.06G020450
- Soltu.DM.10G017480

RNA biosynthesis > DNA-binding transcriptional regulation > helix-turn-helix DNA-binding domain > MYB  transcription factor family > R2R3-MYB transcription factor family > subgroup-6 transcription factor (5):
- Soltu.DM.10G020820
- Soltu.DM.10G020780
- Soltu.DM.10G020850
- Soltu.DM.10G020770
- Soltu.DM.10G020840

RNA biosynthesis > DNA-binding transcriptional regulation > helix-turn-helix DNA-binding domain > MYB  transcription factor family > R2R3-MYB transcription factor family > subgroup-7 transcription factor (3):
Soltu.DM.01G024670 Soltu.DM.06G000090 Soltu.DM.12G009080

RNA biosynthesis > DNA-binding transcriptional regulation > helix-turn-helix DNA-binding domain > MYB  transcription factor family > R2R3-MYB transcription factor family > subgroup-9 transcription factor (5):
Soltu.DM.01G009960, Soltu.DM.02G031540, Soltu.DM.04G000830, Soltu.DM.05G005350, Soltu.DM.05G005360

RNA biosynthesis > DNA-binding transcriptional regulation > helix-turn-helix DNA-binding domain > MYB  transcription factor family > R2R3-MYB transcription factor family > subgroup-10/24 transcription factor (3):
Soltu.DM.04G021200 Soltu.DM.04G029740 Soltu.DM.05G021400

RNA biosynthesis > DNA-binding transcriptional regulation > helix-turn-helix DNA-binding domain > MYB  transcription factor family > R2R3-MYB transcription factor family > subgroup-11 transcription factor (4):
Soltu.DM.02G018840 Soltu.DM.07G019030 Soltu.DM.10G000540 Soltu.DM.10G004620

RNA biosynthesis > DNA-binding transcriptional regulation > helix-turn-helix DNA-binding domain > MYB  transcription factor family > R2R3-MYB transcription factor family > subgroup-13 transcription factor (7):
Soltu.DM.01G041210 Soltu.DM.02G021850 Soltu.DM.03G026020 Soltu.DM.03G036540 Soltu.DM.06G026840 Soltu.DM.10G000210 Soltu.DM.10G011320

RNA biosynthesis > DNA-binding transcriptional regulation > helix-turn-helix DNA-binding domain > MYB  transcription factor family > R2R3-MYB transcription factor family > subgroup-14 transcription factor (9):
- Soltu.DM.07G002070
- Soltu.DM.12G025640
- Soltu.DM.02G027260
- Soltu.DM.04G031980
- Soltu.DM.09G006830
- Soltu.DM.11G022400
- Soltu.DM.06G030290
- Soltu.DM.09G005350
- Soltu.DM.06G006730

14 > 5 > 3 > 9 > 2 > 13 (2):
- Soltu.DM.03G017510
- Soltu.DM.01G007140

RNA biosynthesis > DNA-binding transcriptional regulation > helix-turn-helix DNA-binding domain > MYB  transcription factor family > R2R3-MYB transcription factor family > subgroup-19/20 transcription factor (11):
LOC102595800, Soltu.DM.01G018600, Soltu.DM.02G010440, Soltu.DM.03G033800, Soltu.DM.05G003270, Soltu.DM.05G023310, Soltu.DM.06G000270, Soltu.DM.06G000300, Soltu.DM.12G001810, Soltu.DM.12G001820, Soltu.DM.12G001830

RNA biosynthesis > DNA-binding transcriptional regulation > helix-turn-helix DNA-binding domain > MYB  transcription factor family > R2R3-MYB transcription factor family > subgroup-21 transcription factor *(LOF1/2) (4):
Soltu.DM.03G019140, Soltu.DM.04G025530, Soltu.DM.05G005150, Soltu.DM.10G026020

RNA biosynthesis > DNA-binding transcriptional regulation > helix-turn-helix DNA-binding domain > MYB  transcription factor family > R2R3-MYB transcription factor family > subgroup-22/23 transcription factor (6):
- Soltu.DM.02G028190
- Soltu.DM.04G034270
- Soltu.DM.04G033180
- Soltu.DM.05G022870
- Soltu.DM.04G019380
- Soltu.DM.09G001100

14 > 5 > 3 > 9 > 2 > 18 (4):
- Soltu.DM.09G012150
- Soltu.DM.06G032140
- Soltu.DM.03G026770
- Soltu.DM.06G026660

RNA biosynthesis > DNA-binding transcriptional regulation > helix-turn-helix DNA-binding domain > MYB  transcription factor family > R2R3-MYB transcription factor family > subgroup transcription factor *(MYB5) (3):
Soltu.DM.08G029830, Soltu.DM.01G001190, Soltu.DM.08G004870

RNA biosynthesis > DNA-binding transcriptional regulation > helix-turn-helix DNA-binding domain > MYB  transcription factor family > R2R3-MYB transcription factor family > subgroup transcription factor *(MYB46/83) (2):
Soltu.DM.01G027520, Soltu.DM.11G020060

RNA biosynthesis > DNA-binding transcriptional regulation > helix-turn-helix DNA-binding domain > MYB  transcription factor family > R2R3-MYB transcription factor family > subgroup transcription factor *(MYB27/48/59) (4):
Soltu.DM.06G004440, Soltu.DM.09G005190, Soltu.DM.10G024480, Soltu.DM.11G026620

RNA biosynthesis > DNA-binding transcriptional regulation > helix-turn-helix DNA-binding domain > MYB  transcription factor family > R2R3-MYB transcription factor family > subgroup transcription factor *(MYB71/79/121) (3):
Soltu.DM.09G027500 Soltu.DM.02G030600 Soltu.DM.05G023150

RNA biosynthesis > DNA-binding transcriptional regulation > helix-turn-helix DNA-binding domain > MYB  transcription factor family > R2R3-MYB transcription factor family > subgroup transcription factor *(MYB20/42/43/85) (2):
- Soltu.DM.08G025560
- Soltu.DM.11G002540

14 > 5 > 3 > 9 > 2 > 24 (3):
- Soltu.DM.04G001010
- Soltu.DM.04G004510
- Soltu.DM.05G006220

14 > 5 > 3 > 9 > 2 > 25 (2):
- Soltu.DM.01G031190
- Soltu.DM.10G009220

RNA biosynthesis > DNA-binding transcriptional regulation > helix-turn-helix DNA-binding domain > MYB  transcription factor family > R2R3-MYB transcription factor family > subgroup transcription factor *(MYB82) (2):
- Soltu.DM.07G003440
- TSF (transcription factor MYB82-like)

Identifier: 14.5.3.9.2
Parent bin: RNA biosynthesis > DNA-binding transcriptional regulation > helix-turn-helix DNA-binding domain > MYB  transcription factor family
Child terms with annotated genes: RNA biosynthesis > DNA-binding transcriptional regulation > helix-turn-helix DNA-binding domain > MYB  transcription factor family > R2R3-MYB transcription factor family > subgroup-18 transcription factor (5); RNA biosynthesis > DNA-binding transcriptional regulation > helix-turn-helix DNA-binding domain > MYB  transcription factor family > R2R3-MYB transcription factor family > subgroup-1 transcription factor (5); RNA biosynthesis > DNA-binding transcriptional regulation > helix-turn-helix DNA-binding domain > MYB  transcription factor family > R2R3-MYB transcription factor family > subgroup-2 transcription factor (5); RNA biosynthesis > DNA-binding transcriptional regulation > helix-turn-helix DNA-binding domain > MYB  transcription factor family > R2R3-MYB transcription factor family > subgroup-3 transcription factor (2); RNA biosynthesis > DNA-binding transcriptional regulation > helix-turn-helix DNA-binding domain > MYB  transcription factor family > R2R3-MYB transcription factor family > subgroup-4 transcription factor (3); RNA biosynthesis > DNA-binding transcriptional regulation > helix-turn-helix DNA-binding domain > MYB  transcription factor family > R2R3-MYB transcription factor family > subgroup-6 transcription factor (5); RNA biosynthesis > DNA-binding transcriptional regulation > helix-turn-helix DNA-binding domain > MYB  transcription factor family > R2R3-MYB transcription factor family > subgroup-7 transcription factor (3); RNA biosynthesis > DNA-binding transcriptional regulation > helix-turn-helix DNA-binding domain > MYB  transcription factor family > R2R3-MYB transcription factor family > subgroup-9 transcription factor (5); RNA biosynthesis > DNA-binding transcriptional regulation > helix-turn-helix DNA-binding domain > MYB  transcription factor family > R2R3-MYB transcription factor family > subgroup-10/24 transcription factor (3); RNA biosynthesis > DNA-binding transcriptional regulation > helix-turn-helix DNA-binding domain > MYB  transcription factor family > R2R3-MYB transcription factor family > subgroup-11 transcription factor (4); RNA biosynthesis > DNA-binding transcriptional regulation > helix-turn-helix DNA-binding domain > MYB  transcription factor family > R2R3-MYB transcription factor family > subgroup-13 transcription factor (7); RNA biosynthesis > DNA-binding transcriptional regulation > helix-turn-helix DNA-binding domain > MYB  transcription factor family > R2R3-MYB transcription factor family > subgroup-14 transcription factor (9); 14 > 5 > 3 > 9 > 2 > 13 (2); RNA biosynthesis > DNA-binding transcriptional regulation > helix-turn-helix DNA-binding domain > MYB  transcription factor family > R2R3-MYB transcription factor family > subgroup-19/20 transcription factor (11); RNA biosynthesis > DNA-binding transcriptional regulation > helix-turn-helix DNA-binding domain > MYB  transcription factor family > R2R3-MYB transcription factor family > subgroup-21 transcription factor *(LOF1/2) (4); RNA biosynthesis > DNA-binding transcriptional regulation > helix-turn-helix DNA-binding domain > MYB  transcription factor family > R2R3-MYB transcription factor family > subgroup-22/23 transcription factor (6); 14 > 5 > 3 > 9 > 2 > 18 (4); RNA biosynthesis > DNA-binding transcriptional regulation > helix-turn-helix DNA-binding domain > MYB  transcription factor family > R2R3-MYB transcription factor family > subgroup transcription factor *(MYB5) (3); RNA biosynthesis > DNA-binding transcriptional regulation > helix-turn-helix DNA-binding domain > MYB  transcription factor family > R2R3-MYB transcription factor family > subgroup transcription factor *(MYB46/83) (2); RNA biosynthesis > DNA-binding transcriptional regulation > helix-turn-helix DNA-binding domain > MYB  transcription factor family > R2R3-MYB transcription factor family > subgroup transcription factor *(MYB27/48/59) (4); RNA biosynthesis > DNA-binding transcriptional regulation > helix-turn-helix DNA-binding domain > MYB  transcription factor family > R2R3-MYB transcription factor family > subgroup transcription factor *(MYB71/79/121) (3); RNA biosynthesis > DNA-binding transcriptional regulation > helix-turn-helix DNA-binding domain > MYB  transcription factor family > R2R3-MYB transcription factor family > subgroup transcription factor *(MYB20/42/43/85) (2); 14 > 5 > 3 > 9 > 2 > 24 (3); 14 > 5 > 3 > 9 > 2 > 25 (2); RNA biosynthesis > DNA-binding transcriptional regulation > helix-turn-helix DNA-binding domain > MYB  transcription factor family > R2R3-MYB transcription factor family > subgroup transcription factor *(MYB82) (2)
